A KEGG organism pathway
Organism: Eubacterium sulci (Prokaryotes > Bacteria > Clostridia > unclassified Anaerovoracaceae)
Genes are placed on KEGG's reference pathway by orthology. The organism may not use every step.

Reactions:
  L-Aspartate => 4-Phospho-L-aspartate. ATP + L-Aspartate <=> ADP + 4-Phospho-L-aspartate (R00480, EC 2.7.2.4). Catalysed by aspartate kinase: ADJ67_06440.
  (S)-4-Hydroxymandelate => 4-Hydroxyphenylglyoxylate. (S)-4-Hydroxymandelate + Oxygen <=> 4-Hydroxyphenylglyoxylate + Hydrogen peroxide (R06633, EC 1.1.3.46). Catalysed by 4-hydroxymandelate oxidase: ADJ67_06690.

Other genes on the map:
  ADJ67_04570: aspartate-semialdehyde dehydrogenase [K00133; EC 1.2.1.11]

The pathway described above: Monobactam biosynthesis - Eubacterium sulci
KEGG pathway euu00261
Class: Metabolism > Biosynthesis of other secondary metabolites

Monobactams are beta-lactam antibiotics containing a monocyclic beta-lactam nucleus, which is structurally different from penicillin and cephalosporin core structures with another fused ring. This diagram shows biosynthesis of nocardicin A, a naturally occurring monobactam, via the pentapeptide formed by condensation of L-4-hydroxyphenylglycine (L-pHPG), L-arginine and L-serine. Other naturally occurring monobactams are also shown but the biosynthetic pathway is not yet fully characterized. Sulfazecin and other 3-aminomonobactamic acid derivatives are derived from serine or threonine, and tabtoxinine-beta-lactam is a phytotoxin. Aztreonam, a synthetic monobactam originally isolated as SQ 26,180 from Chromobacterium violaceum, is the first clinically used monobactam.
